Organism: Cardamine hirsuta
Source: MapMan bin assignment (PLAZA 5.0)

Genes assigned to this bin (2):
- CARHR194530
- CARHR078510

MapMan bin: Lipid metabolism > sphingolipid biosynthesis > glycosylinositol phosphorylceramide (GIPC) biosynthesis > inositol phosphorylceramide glucuronosyltransferase (IPUT1)
Identifier: 5.4.14.2
Parent bin: Lipid metabolism > sphingolipid biosynthesis > glycosylinositol phosphorylceramide (GIPC) biosynthesis
